A KEGG organism pathway
Organism: Paucilactobacillus hokkaidonensis (Prokaryotes > Bacteria > Bacilli > Paucilactobacillus)
The steps and any description are KEGG's general ones. This genome's genes are matched to them by orthology.
Only part of this genome's gene assignments is listed here.

Reactions
  Phosphatidate => CDP-diacylglycerol. CTP + Phosphatidate <=> Diphosphate + CDP-diacylglycerol (R01799, EC 2.7.7.41). Catalysed by phosphatidate cytidylyltransferase: LOOC260_112040.
  1,2-Diacyl-sn-glycerol => Phosphatidate. ATP + 1,2-Diacyl-sn-glycerol <=> ADP + Phosphatidate (R02240, EC 2.7.1.107). Catalysed by diacylglycerol kinase (ATP): LOOC260_106250.
  sn-Glycero-3-phosphocholine => sn-Glycerol 3-phosphate + Choline. sn-Glycero-3-phosphocholine + H2O <=> Choline + sn-Glycerol 3-phosphate (R01030, EC 3.1.4.46). Catalysed by glycerophosphoryl diester phosphodiesterase: LOOC260_115720.
  sn-Glycerol 3-phosphate <=> Glycerone phosphate. sn-Glycerol 3-phosphate + NAD+ <=> Glycerone phosphate + NADH + H+ (R00842, EC 1.1.1.94). Catalysed by glycerol-3-phosphate dehydrogenase (NAD(P)+): gpsA (LOOC260_116960).
  1-Acyl-sn-glycerol 3-phosphate => Phosphatidate. Phosphatidate + CoA <=> 1-Acyl-sn-glycerol 3-phosphate + Acyl-CoA (R02241, EC 2.3.1.51). Catalysed by 1-acyl-sn-glycerol-3-phosphate acyltransferase: LOOC260_112130.
  sn-Glycerol 3-phosphate <=> Glycerone phosphate. sn-Glycerol 3-phosphate + NADP+ <=> Glycerone phosphate + NADPH + H+ (R00844, EC 1.1.1.94). Catalysed by glycerol-3-phosphate dehydrogenase (NAD(P)+): gpsA.
  sn-Glycerol 3-phosphate => CDP-glycerol. CTP + sn-Glycerol 3-phosphate <=> Diphosphate + CDP-glycerol (R00856, EC 2.7.7.39). Catalysed by glycerol-3-phosphate cytidylyltransferase: LOOC260_106820.
  sn-Glycerol 3-phosphate => 1-Acyl-sn-glycerol 3-phosphate. Acyl phosphate + sn-Glycerol 3-phosphate <=> 1-Acyl-sn-glycerol 3-phosphate + Orthophosphate (R12241, EC 2.3.1.275). Catalysed by acyl phosphate:glycerol-3-phosphate acyltransferase: LOOC260_111210.
  sn-Glycero-3-phosphoethanolamine => Ethanolamine + sn-Glycerol 3-phosphate. sn-Glycero-3-phosphoethanolamine + H2O <=> Ethanolamine + sn-Glycerol 3-phosphate (R01470, EC 3.1.4.46). Catalysed by glycerophosphoryl diester phosphodiesterase: LOOC260_115720.
  CDP-diacylglycerol => Phosphatidylglycerophosphate. CDP-diacylglycerol + sn-Glycerol 3-phosphate <=> CMP + Phosphatidylglycerophosphate (R01801, EC 2.7.8.5). Catalysed by CDP-diacylglycerol---glycerol-3-phosphate 3-phosphatidyltransferase: LOOC260_115440.

Name of this pathway: Glycerophospholipid metabolism - Paucilactobacillus hokkaidonensis
KEGG pathway lho00564
Class: Metabolism > Lipid metabolism
